Organism: Pan troglodytes

Ligands in cell-cell communication lists:
1. ADM: listed by ConnectomeDB2025; inferred from the human pair; PMID 10342881, 12565884, 15692146, 30139742, 9620797
2. ADM2: listed by ConnectomeDB2025; inferred from the human pair; PMID 30139742
3. CALCA: listed by ConnectomeDB2025; inferred from the human pair; PMID 16531504

Receptor: RAMP2